Nutrient uptake > phosphorus assimilation
Olea europaea, MapMan bin assignment (PLAZA 5.0)

Identifier: 25.3
Parent bin: Nutrient uptake
Child terms with annotated genes: Nutrient uptake > phosphorus assimilation > phosphate signalling (15); Nutrient uptake > phosphorus assimilation > phosphate uptake (23); Nutrient uptake > phosphorus assimilation > phosphate homeostasis (8)

Nutrient uptake > phosphorus assimilation > phosphate signalling (15):
- Oeu007505.1
- Oeu039659.1
- Oeu015950.1
- Oeu042692.1
- Oeu028899.1
- Oeu062099.1
- Oeu045307.1
- Oeu032184.1
- Oeu010225.1
- Oeu031066.1
- Oeu007506.1
- Oeu000841.1
- Oeu005824.1
- Oeu016735.1
- Oeu052070.2

Nutrient uptake > phosphorus assimilation > phosphate uptake (23):
- Oeu003266.3
- Oeu003932.1
- Oeu003933.1
- Oeu011495.1
- Oeu019901.1
- Oeu019904.1
- Oeu019988.1
- Oeu020668.3
- Oeu021069.1
- Oeu021070.1
- Oeu024117.2
- Oeu024463.1
- Oeu027409.1
- Oeu027943.1
- Oeu027945.1
- Oeu041862.2
- Oeu044168.1
- Oeu044396.1
- Oeu051949.2
- Oeu054544.1
- Oeu055209.1
- Oeu055241.1
- Oeu060965.1

Nutrient uptake > phosphorus assimilation > phosphate homeostasis (8):
- Oeu008933.1
- Oeu013914.1
- Oeu019919.1
- Oeu028975.1
- Oeu032108.1
- Oeu053974.1
- Oeu054125.1
- Oeu057914.1
